Phospholipid biosynthesis in Sphingobacterium lactis DSM 22361

Genome GCF_011046555.1 (Bacteroidota); 5 of 8 orthologous groups present.

- PlsC, 1-acyl-sn-glycerol-3-phosphate acyltransferase (COG0204; EC 2.3.1.51): G6N79_RS00985 (WP_103904751.1, 249 aa), G6N79_RS06025 (WP_103906769.1, 248 aa), G6N79_RS09660 (WP_103907299.1, 324 aa), G6N79_RS15150 (WP_103906045.1, 1217 aa)
  a 1-acyl-sn-glycero-3-phosphate + an acyl-CoA = a 1,2-diacyl-sn-glycero-3-phosphate + CoA
- CdsA, CDP-diglyceride synthetase (COG0575; EC 2.7.7.41): G6N79_RS03335 (WP_103906570.1, 265 aa)
  a 1,2-diacyl-sn-glycero-3-phosphate + CTP + H(+) = a CDP-1,2-diacyl-sn-glycerol + diphosphate
- Cls, Phosphatidylserine/phosphatidylglycerophosphate/cardiolipin synthase (COG1502; EC 2.7.8.8): G6N79_RS16220 (WP_103907719.1, 489 aa)
  a CDP-1,2-diacyl-sn-glycerol + L-serine = a 1,2-diacyl-sn-glycero-3-phospho-L-serine + CMP + H(+)
- Psd, Phosphatidylserine decarboxylase (COG0688; EC 4.1.1.65): G6N79_RS04070 (WP_103905630.1, 218 aa)
  a 1,2-diacyl-sn-glycero-3-phospho-L-serine + H(+) = a 1,2-diacyl-sn-glycero-3-phosphoethanolamine + CO2
- PgpB, Membrane-associated phospholipid phosphatase (COG0671; EC 3.1.3.27): G6N79_RS05375 (WP_160003643.1, 218 aa), G6N79_RS08170 (WP_103907451.1, 199 aa), G6N79_RS09355 (WP_234993247.1, 270 aa)
  a 1,2-diacyl-sn-glycero-3-phospho-(1'-sn-glycero-3'-phosphate) + H2O = a 1,2-diacyl-sn-glycero-3-phospho-(1'-sn-glycerol) + phosphate
Not found in this genome: PlsB (COG2937), PgsA (COG0558), PgpA (COG1267)
